Organism: Cyanidioschyzon merolae
Source: MapMan bin assignment (Mercator4 X4, Ensembl Plants 39)

Genes assigned to this bin (1):
- CYME_CMJ177C (hypothetical protein)

MapMan bin: Protein degradation > peptide tagging > Ubiquitin-related-modifier (URM)-anchor addition > URM ubiquitin-fold protein
Identifier: 19.4.7.1
Parent bin: Protein degradation > peptide tagging > Ubiquitin-related-modifier (URM)-anchor addition
